Aminoacyl-tRNA biosynthesis - Hyphomonadaceae bacterium UKL13-1
KEGG pathway hbc00970
Organism: Hyphomonadaceae bacterium UKL13-1 (Prokaryotes > Bacteria > Alphaproteobacteria > unclassified Hyphomonadaceae)
Projected from a reference pathway through KEGG orthologs, so not all of it need apply to this organism.
Class: Genetic Information Processing > Translation

Reactions:
* L-Tyrosine => L-Tyrosyl-tRNA(Tyr). ATP + L-Tyrosine + tRNA(Tyr) <=> AMP + Diphosphate + L-Tyrosyl-tRNA(Tyr) (R02918, EC 6.1.1.1). Catalysed by tyrosyl-tRNA synthetase: AEM38_04905.
* L-Alanine => L-Alanyl-tRNA. ATP + L-Alanine + tRNA(Ala) <=> AMP + Diphosphate + L-Alanyl-tRNA (R03038, EC 6.1.1.7). Catalysed by alanyl-tRNA synthetase: AEM38_04665.
* L-Arginine => L-Arginyl-tRNA(Arg). ATP + L-Arginine + tRNA(Arg) <=> AMP + Diphosphate + L-Arginyl-tRNA(Arg) (R03646, EC 6.1.1.19). Catalysed by arginyl-tRNA synthetase: AEM38_08180.
* L-Asparaginyl-tRNA(Asn) => L-Aspartyl-tRNA(Asn). L-Asparaginyl-tRNA(Asn) + L-Glutamate + Orthophosphate + ADP <=> L-Aspartyl-tRNA(Asn) + L-Glutamine + ATP + H2O (R04212, EC 6.3.5.6). Catalysed by aspartyl-tRNA(Asn)/glutamyl-tRNA(Gln) amidotransferase subunit A: gatA (AEM38_06105); aspartyl-tRNA(Asn)/glutamyl-tRNA(Gln) amidotransferase subunit B: gatB (AEM38_07205); aspartyl-tRNA(Asn)/glutamyl-tRNA(Gln) amidotransferase subunit C: AEM38_06100.
* L-Cysteine => L-Cysteinyl-tRNA(Cys). ATP + L-Cysteine + tRNA(Cys) <=> AMP + Diphosphate + L-Cysteinyl-tRNA(Cys) (R03650, EC 6.1.1.16). Catalysed by cysteinyl-tRNA synthetase: AEM38_01765.
* Glutaminyl-tRNA => L-Glutamyl-tRNA(Gln). Glutaminyl-tRNA + L-Glutamate + Orthophosphate + ADP <=> L-Glutamyl-tRNA(Gln) + L-Glutamine + ATP + H2O (R03905, EC 6.3.5.7). Catalysed by aspartyl-tRNA(Asn)/glutamyl-tRNA(Gln) amidotransferase subunit A: gatA; aspartyl-tRNA(Asn)/glutamyl-tRNA(Gln) amidotransferase subunit B: gatB; aspartyl-tRNA(Asn)/glutamyl-tRNA(Gln) amidotransferase subunit C: AEM38_06100.
* Glycine => Glycyl-tRNA(Gly). ATP + Glycine + tRNA(Gly) <=> AMP + Diphosphate + Glycyl-tRNA(Gly) (R03654, EC 6.1.1.14). Catalysed by glycyl-tRNA synthetase alpha chain: AEM38_08780; glycyl-tRNA synthetase beta chain: AEM38_08775.
* L-Histidine => L-Histidyl-tRNA(His). ATP + L-Histidine + tRNA(His) <=> AMP + Diphosphate + L-Histidyl-tRNA(His) (R03655, EC 6.1.1.21). Catalysed by histidyl-tRNA synthetase: AEM38_12430.
* L-Isoleucine => L-Isoleucyl-tRNA(Ile). ATP + L-Isoleucine + tRNA(Ile) <=> AMP + Diphosphate + L-Isoleucyl-tRNA(Ile) (R03656, EC 6.1.1.5). Catalysed by isoleucyl-tRNA synthetase: ileS (AEM38_10760).
* L-Leucine => L-Leucyl-tRNA. ATP + L-Leucine + tRNA(Leu) <=> AMP + Diphosphate + L-Leucyl-tRNA (R03657, EC 6.1.1.4). Catalysed by leucyl-tRNA synthetase: AEM38_13255.
* L-Lysine => L-Lysyl-tRNA. ATP + L-Lysine + tRNA(Lys) <=> AMP + Diphosphate + L-Lysyl-tRNA (R03658, EC 6.1.1.6). Catalysed by lysyl-tRNA synthetase, class I: lysK (AEM38_12165).
* L-Methionine => L-Methionyl-tRNA. ATP + L-Methionine + tRNA(Met) <=> AMP + Diphosphate + L-Methionyl-tRNA (R03659, EC 6.1.1.10). Catalysed by methionyl-tRNA synthetase: AEM38_09225.
* L-Methionyl-tRNA + 10-Formyltetrahydrofolate <=> Tetrahydrofolate + N-Formylmethionyl-tRNA (R03940, EC 2.1.2.9). Catalysed by methionyl-tRNA formyltransferase: AEM38_10685.
* L-Phenylalanine => L-Phenylalanyl-tRNA(Phe). ATP + L-Phenylalanine + tRNA(Phe) <=> AMP + Diphosphate + L-Phenylalanyl-tRNA(Phe) (R03660, EC 6.1.1.20). Catalysed by phenylalanyl-tRNA synthetase alpha chain: AEM38_13730; phenylalanyl-tRNA synthetase beta chain: AEM38_16005.
* L-Proline => L-Prolyl-tRNA(Pro). ATP + L-Proline + tRNA(Pro) <=> AMP + Diphosphate + L-Prolyl-tRNA(Pro) (R03661, EC 6.1.1.15). Catalysed by prolyl-tRNA synthetase: AEM38_05580.
* L-Serine => L-Seryl-tRNA(Ser). ATP + L-Serine + tRNA(Ser) <=> AMP + Diphosphate + L-Seryl-tRNA(Ser) (R03662, EC 6.1.1.11). Catalysed by seryl-tRNA synthetase: AEM38_10500.
* L-Threonine => L-Threonyl-tRNA(Thr). ATP + L-Threonine + tRNA(Thr) <=> AMP + Diphosphate + L-Threonyl-tRNA(Thr) (R03663, EC 6.1.1.3). Catalysed by threonyl-tRNA synthetase: AEM38_13665.
* L-Tryptophan => L-Tryptophanyl-tRNA(Trp). ATP + L-Tryptophan + tRNA(Trp) <=> AMP + Diphosphate + L-Tryptophanyl-tRNA(Trp) (R03664, EC 6.1.1.2). Catalysed by tryptophanyl-tRNA synthetase: AEM38_14725.
* L-Valine => L-Valyl-tRNA(Val). ATP + L-Valine + tRNA(Val) <=> AMP + Diphosphate + L-Valyl-tRNA(Val) (R03665, EC 6.1.1.9). Catalysed by valyl-tRNA synthetase: AEM38_05700.
* L-Aspartate => L-Aspartyl-tRNA(Asp). tRNA(Asp) + L-Aspartate + ATP <=> L-Aspartyl-tRNA(Asp) + Diphosphate + AMP (R05577, EC 6.1.1.12). Catalysed by aspartyl-tRNA synthetase: AEM38_06820.
* L-Glutamate => L-Glutamyl-tRNA(Glu). tRNA(Glu) + L-Glutamate + ATP <=> L-Glutamyl-tRNA(Glu) + Diphosphate + AMP (R05578, EC 6.1.1.17). Catalysed by glutamyl-tRNA synthetase: AEM38_05610, AEM38_05885.
* L-Serine => L-Seryl-tRNA(Sec). ATP + L-Serine + tRNA(Sec) <=> AMP + Diphosphate + L-Seryl-tRNA(Sec) (R08218, EC 6.1.1.11). Catalysed by seryl-tRNA synthetase: AEM38_10500.

Other genes on the map:
* AEM38_00085: tRNA-Ala [K14218]
* AEM38_02790: tRNA-Ala [K14218]
* AEM38_01370: tRNA-Arg [K14219]
* AEM38_02345: tRNA-Arg [K14219]
* AEM38_07220: tRNA-Arg [K14219]
* AEM38_08195: tRNA-Arg [K14219]
* AEM38_05645: tRNA-Asn [K14220]
* AEM38_08695: tRNA-Asp [K14221]
* AEM38_05685: tRNA-Cys [K14222]
* AEM38_04820: tRNA-Gln [K14223]
* AEM38_07440: tRNA-Glu [K14224]
* AEM38_11895: tRNA-Gly [K14225]
* AEM38_08650: tRNA-Gly [K14225]
* AEM38_00620: tRNA-Gly [K14225]
* AEM38_06450: tRNA-His [K14226]
* AEM38_02785: tRNA-Ile [K14227]
* AEM38_06030: tRNA-Leu [K14228]
* AEM38_02555: tRNA-Leu [K14228]
* AEM38_04955: tRNA-Leu [K14228]
* AEM38_07185: tRNA-Leu [K14228]
* AEM38_15670: tRNA-Leu [K14228]
* AEM38_06670: tRNA-Lys [K14229]
* AEM38_09800: tRNA-Lys [K14229]
* AEM38_10595: tRNA-Met [K14230]
* AEM38_06230: tRNA-Met [K14230]
* AEM38_02805: tRNA-Met [K14230]
* AEM38_03450: tRNA-Phe [K14231]
* AEM38_07230: tRNA-Pro [K14232]
* AEM38_08035: tRNA-Pro [K14232]
* AEM38_07140: tRNA-Ser [K14233]
* AEM38_05310: tRNA-Ser [K14233]
* AEM38_10370: tRNA-Ser [K14233]
* AEM38_03245: tRNA-Thr [K14234]
* AEM38_15610: tRNA-Thr [K14234]
* AEM38_05395: tRNA-Thr [K14234]
* AEM38_09000: tRNA-Trp [K14235]
* AEM38_08655: tRNA-Tyr [K14236]
* AEM38_00865: tRNA-Val [K14237]
* AEM38_08725: tRNA-Val [K14237]
* AEM38_05750: tRNA-Val [K14237]
